Hexose metabolism in Novipirellula galeiformis

Class: Carbohydrate metabolism. Proteins placed by automatic annotation (unreviewed entries).

Member: aldose 1-epimerase (EC 5.1.3.3). Genes: mro_2 (Pla52o_27110, A0A5C6CJ09), mro_1 (Pla52o_12650, A0A5C6CKJ0)
  alpha-D-glucose = beta-D-glucose [RHEA:10264]
